# Atrazine degradation - Ectopseudomonas hydrolytica
KEGG pathway phf00791
Organism: Ectopseudomonas hydrolytica (Prokaryotes > Bacteria > other Gammaproteobacteria > Ectopseudomonas)
Genes are placed on KEGG's reference pathway by orthology. The organism may not use every step.
Only part of this genome's gene assignments is listed here.
Class: Metabolism > Xenobiotics biodegradation and metabolism

Reactions
  Urea => CO2. Urea + H2O <=> CO2 + 2 Ammonia (R00131, EC 3.5.1.5). Catalysed by urease subunit alpha: ureC (NLY38_03485); urease subunit beta: NLY38_03490; urease subunit gamma: ureA (NLY38_03500).
  Urea => Urea-1-carboxylate. ATP + Urea + HCO3- <=> ADP + Orthophosphate + Urea-1-carboxylate (R00774, EC 6.3.4.6). Catalysed by urea/guanidine carboxylase: uca (NLY38_03540), uca (NLY38_18360).
  Urea-1-carboxylate => CO2. Urea-1-carboxylate + H2O <=> 2 CO2 + 2 Ammonia (R00005, EC 3.5.1.54). Catalysed by allophanate hydrolase: atzF (NLY38_03545).
  Urea => HCO3-. Urea + 2 H2O <=> HCO3- + 2 Ammonia (R13420, EC 3.5.1.5). Catalysed by urease subunit alpha: ureC; urease subunit beta: NLY38_03490; urease subunit gamma: ureA.
  ATP + Guanidine + HCO3- <=> ADP + Orthophosphate + Carboxyguanidine (R13626, EC 6.3.4.26). Catalysed by urea/guanidine carboxylase: uca.
